Carbohydrate metabolism > nucleotide sugar biosynthesis > UDP-L-arabinose biosynthesis > salvage biosynthesis > L-arabinose kinase
Ceratophyllum demersum, MapMan bin assignment (PLAZA 5.0)

Identifier: 3.13.7.2.1
Parent bin: Carbohydrate metabolism > nucleotide sugar biosynthesis > UDP-L-arabinose biosynthesis > salvage biosynthesis

Genes assigned to this bin (1):
- CDE07G1244
